Organism: Cardamine hirsuta
Source: MapMan bin assignment (PLAZA 5.0)

Genes assigned to this bin (1):
- CARHR012070

MapMan bin: Protein modification > glycosylation > N-linked glycosylation > dolichol-phosphate biosynthesis > cis-prenyltransferase (LEW1)
Identifier: 18.1.1.1.3
Parent bin: Protein modification > glycosylation > N-linked glycosylation > dolichol-phosphate biosynthesis
